LPS core biosynthesis in Pseudidiomarina salinarum

Class: Bacterial outer membrane biogenesis. Proteins placed by automatic annotation (unreviewed entries).

Member: 3-deoxy-D-manno-octulosonic acid kinase (EC 2.7.1.166); lipid IVA 3-deoxy-D-manno-octulosonic acid transferase (EC 2.4.99.12). Genes: kdkA (IDSA_10655, A0A094IST2)
  an alpha-Kdo-(2->6)-lipid IVA + ATP = a 4-O-phospho-alpha-Kdo-(2->6)-lipid IVA + ADP + H(+) [RHEA:74271]
  lipid IVA (E. coli) + CMP-3-deoxy-beta-D-manno-octulosonate = alpha-Kdo-(2->6)-lipid IVA (E. coli) + CMP + H(+) [RHEA:28066]
